Biosynthesis of various plant secondary metabolites - Acinetobacter ursingii
KEGG pathway aug00999
Organism: Acinetobacter ursingii (Prokaryotes > Bacteria > other Gammaproteobacteria > Acinetobacter)
The steps and any description are KEGG's general ones. This genome's genes are matched to them by orthology.
Only part of this genome's gene assignments is listed here.
Class: Metabolism > Biosynthesis of other secondary metabolites

Reactions
L-Methionine => S-Adenosyl-L-methionine. Orthophosphate + Diphosphate + S-Adenosyl-L-methionine <=> ATP + L-Methionine + H2O (R00177, EC 2.5.1.6). Catalysed by S-adenosylmethionine synthetase: URS_2606.
3-Dehydroshikimate => 3,5-Dehydroshikimate. 3-Dehydroshikimate + NADP+ <=> 3,5-Dehydroshikimate + NADPH + H+ (R12885, EC 1.1.1.25). Catalysed by shikimate dehydrogenase: URS_0624.
